# Monobactam biosynthesis - Pseudomonas viridinivis
KEGG pathway pvii00261
Organism: Pseudomonas viridinivis (Prokaryotes > Bacteria > other Gammaproteobacteria > Pseudomonas)
Derived from the reference map by orthology, which does not show that the pathway is active here.
Only part of this genome's gene assignments is listed here.
Class: Metabolism > Biosynthesis of other secondary metabolites

[Reactions]
* Sulfate => Adenylyl sulfate. ATP + Sulfate <=> Diphosphate + Adenylyl sulfate (R00529, EC 2.7.7.4). Catalysed by sulfate adenylyltransferase subunit 2: cysD (AABC73_23930).
* (2S,4S)-4-Hydroxy-2,3,4,5-tetrahydrodipicolinate => 2,3,4,5-Tetrahydrodipicolinate. 2,3,4,5-Tetrahydrodipicolinate + NAD+ + H2O <=> (2S,4S)-4-Hydroxy-2,3,4,5-tetrahydrodipicolinate + NADH + H+ (R04198, EC 1.17.1.8). Catalysed by 4-hydroxy-tetrahydrodipicolinate reductase: dapB (AABC73_04485).
* (2S,4S)-4-Hydroxy-2,3,4,5-tetrahydrodipicolinate => 2,3,4,5-Tetrahydrodipicolinate. 2,3,4,5-Tetrahydrodipicolinate + NADP+ + H2O <=> (2S,4S)-4-Hydroxy-2,3,4,5-tetrahydrodipicolinate + NADPH + H+ (R04199, EC 1.17.1.8). Catalysed by 4-hydroxy-tetrahydrodipicolinate reductase: dapB.

[Other genes on the map]
* asd (AABC73_19005): aspartate-semialdehyde dehydrogenase [K00133; EC 1.2.1.11]
